A KEGG organism pathway
Organism: Pochonia chlamydosporia (Eukaryotes > Fungi > Ascomycetes > Sordariomycetes)
Projected from a reference pathway through KEGG orthologs, so not all of it need apply to this organism.
Only part of this genome's gene assignments is listed here.

## Reaction sequence 1 (genes listed for only part of it)
1) 2-Oxoglutarate + Acetyl-CoA => (R)-2-Hydroxybutane-1,2,4-tricarboxylate. Acetyl-CoA + H2O + 2-Oxoglutarate <=> (R)-2-Hydroxybutane-1,2,4-tricarboxylate + CoA (R00271, EC 2.3.3.14). Catalysed by homocitrate synthase: VFPPC_01004, VFPPC_01351.
2) (R)-2-Hydroxybutane-1,2,4-tricarboxylate <=> (Z)-But-1-ene-1,2,4-tricarboxylate. Reaction R03444.
3) (Z)-But-1-ene-1,2,4-tricarboxylate <=> Homoisocitrate. Homoisocitrate <=> (Z)-But-1-ene-1,2,4-tricarboxylate + H2O (R04371, EC 4.2.1.36). Catalysed by homoaconitate hydratase: VFPPC_00805.
4) Homoisocitrate <=> 2-Oxoadipate. Homoisocitrate + NAD+ <=> 2-Oxoadipate + CO2 + NADH + H+ (R01934, EC 1.1.1.87). Catalysed by homoisocitrate dehydrogenase: VFPPC_01118.
5) 2-Oxoadipate <=> L-2-Aminoadipate. L-2-Aminoadipate + 2-Oxoglutarate <=> 2-Oxoadipate + L-Glutamate (R01939, EC 2.6.1.39). Catalysed by aromatic amino acid aminotransferase I / 2-aminoadipate transaminase: VFPPC_16183.
6) L-2-Aminoadipate => L-2-Aminoadipate adenylate. L-2-Aminoadipate + ATP <=> L-2-Aminoadipate adenylate + Diphosphate (R03098, EC 1.2.1.95). Catalysed by L-2-aminoadipate reductase: VFPPC_00985.
7) L-2-Aminoadipate adenylate => alpha-Aminoadipoyl-S-acyl enzyme. L-2-Aminoadipate adenylate + Holo-Lys2 <=> alpha-Aminoadipoyl-S-acyl enzyme + AMP (R04863, EC 1.2.1.95). Catalysed by L-2-aminoadipate reductase: VFPPC_00985.
8) alpha-Aminoadipoyl-S-acyl enzyme => L-2-Aminoadipate 6-semialdehyde. alpha-Aminoadipoyl-S-acyl enzyme + NADPH + H+ <=> L-2-Aminoadipate 6-semialdehyde + Holo-Lys2 + NADP+ (R04390, EC 1.2.1.95). Catalysed by L-2-aminoadipate reductase: VFPPC_00985.
9) L-2-Aminoadipate 6-semialdehyde <=> N6-(L-1,3-Dicarboxypropyl)-L-lysine. N6-(L-1,3-Dicarboxypropyl)-L-lysine + NADP+ + H2O <=> L-Glutamate + L-2-Aminoadipate 6-semialdehyde + NADPH + H+ (R02315, EC 1.5.1.10). Catalysed by saccharopine dehydrogenase (NADP+, L-glutamate forming): VFPPC_16295.
10) N6-(L-1,3-Dicarboxypropyl)-L-lysine <=> L-Lysine. N6-(L-1,3-Dicarboxypropyl)-L-lysine + NAD+ + H2O <=> L-Lysine + 2-Oxoglutarate + NADH + H+ (R00715, EC 1.5.1.7). Catalysed by saccharopine dehydrogenase (NAD+, L-lysine forming): VFPPC_07774.

## Further reactions
- L-Aspartate => 4-Phospho-L-aspartate. ATP + L-Aspartate <=> ADP + 4-Phospho-L-aspartate (R00480, EC 2.7.2.4). Catalysed by aspartate kinase: VFPPC_09812.
- 4-Phospho-L-aspartate => L-Aspartate 4-semialdehyde. L-Aspartate 4-semialdehyde + Orthophosphate + NADP+ <=> 4-Phospho-L-aspartate + NADPH + H+ (R02291, EC 1.2.1.11). Catalysed by aspartate-semialdehyde dehydrogenase: VFPPC_04712.
- L-Homoserine <=> L-Aspartate 4-semialdehyde. L-Homoserine + NAD+ <=> L-Aspartate 4-semialdehyde + NADH + H+ (R01773, EC 1.1.1.3). Catalysed by homoserine dehydrogenase: VFPPC_01642.
- L-Homoserine <=> L-Aspartate 4-semialdehyde. L-Homoserine + NADP+ <=> L-Aspartate 4-semialdehyde + NADPH + H+ (R01775, EC 1.1.1.3). Catalysed by homoserine dehydrogenase: VFPPC_01642.

Name of this pathway: Lysine biosynthesis - Pochonia chlamydosporia
KEGG pathway pchm00300
Class: Metabolism > Amino acid metabolism

## Modules complete in this genome
- Lysine biosynthesis, AAA pathway, 2-oxoglutarate => 2-aminoadipate => lysine (M00030)
- Lysine biosynthesis, 2-oxoglutarate => 2-oxoadipate (M00433)
